XMP biosynthesis via de novo pathway in Halovibrio salipaludis

Class: Purine metabolism. Proteins placed by automatic annotation (unreviewed entries).

Sub-pathway: XMP from IMP
Step 1 of 1: IMP dehydrogenase (EC 1.1.1.205). Genes: guaB (CK501_09230, A0A2A2F581)
  IMP + NAD(+) + H2O = XMP + NADH + H(+) [RHEA:11708]
